Pathway: Sulfur metabolism - Pseudodesulfovibrio methanolicus
KEGG pathway pmen00920
Organism: Pseudodesulfovibrio methanolicus (Prokaryotes > Bacteria > Thermodesulfobacteriota > Pseudodesulfovibrio)
Projected from a reference pathway through KEGG orthologs, so not all of it need apply to this organism.
Only part of this genome's gene assignments is listed here.
Class: Metabolism > Energy metabolism

Dissimilatory sulfate reduction, sulfate => H2S (module M00596, partly present):
Step 1: Sulfate <=> Adenylyl sulfate. ATP + Sulfate <=> Diphosphate + Adenylyl sulfate (R00529, EC 2.7.7.4). Catalysed by sulfate adenylyltransferase: sat (V8V93_01115), cysC (V8V93_09805).
Step 2: Adenylyl sulfate <=> Sulfite. AMP + Sulfite + FAD <=> Adenylyl sulfate + FADH2 (R08553, EC 1.8.99.2). Catalysed by adenylylsulfate reductase, subunit A: aprA (V8V93_01105); adenylylsulfate reductase, subunit B: aprB (V8V93_01110).
Step 3: Sulfite <=> Protein-trisulfide. Protein-trisulfide + NAD+ + 3 H2O <=> Protein dithiol + Sulfite + NADH + H+ (R00861, EC 1.8.1.22). Catalysed by dissimilatory sulfite reductase alpha subunit: dsrA (V8V93_05390).
Step 4: Protein-trisulfide <=> Hydrogen sulfide. Hydrogen sulfide + Protein dithiol + 2 p-Benzoquinone <=> Protein-trisulfide + 2 Hydroquinone (R13227, EC 1.8.5.10). Catalysed by [DsrC]-trisulfide reductase subunit M: dsrM (V8V93_00770); [DsrC]-trisulfide reductase subunit J: dsrJ (V8V93_00760); [DsrC]-trisulfide reductase subunit P: nrfD (V8V93_00750).

Further reactions:
Adenylyl sulfate => 3'-Phosphoadenylyl sulfate. ATP + Adenylyl sulfate <=> ADP + 3'-Phosphoadenylyl sulfate (R00509, EC 2.7.1.25). Catalysed by adenylylsulfate kinase: V8V93_12900.
L-Serine => O-Acetyl-L-serine. L-Serine + Acetyl-CoA <=> O-Acetyl-L-serine + CoA (R00586, EC 2.3.1.30). Catalysed by serine O-acetyltransferase: epsC (V8V93_11290).
O-Succinyl-L-homoserine + Hydrogen sulfide => Succinate + L-Homocysteine. O-Succinyl-L-homoserine + Hydrogen sulfide <=> L-Homocysteine + Succinate (R01288, EC 2.5.1.48). Catalysed by cystathionine gamma-synthase: V8V93_01735.
Tetrathionate => Thiosulfate. Tetrathionate + 2 e- <=> 2 Thiosulfate (R10150). Catalysed by tetrathionate reductase subunit C: nrfD (V8V93_07180).
Trithionate + HO- + NAD+ + 2 H2O <=> 3 HSO3- + NADH + H+ (R00295, EC 1.8.1.22). Catalysed by dissimilatory sulfite reductase alpha subunit: dsrA.

Modules complete in this genome:
Cysteine biosynthesis, serine => cysteine (M00021)
